Organism: Caenorhabditis elegans

Inferred computationally, by protein orthology, from the curated human pathway; names of forms and residue numbers follow that pathway's proteins.

Steps in order:

Reaction 1: S2P hydrolyzes SREBP1A,1C,2
Equation: sbp-1 [Golgi membrane] -> sbp-1 [cytosol]
Catalyst: MBTPS2 (Y56A3A.2) [Golgi membrane], metalloendopeptidase activity (EC 3.4.24.-)
Evidence (PubMed): 10805775, 9659902, 8156598, 8674110
Leads to: step 2

Reaction 2: SREBP1A,1C,2 binds SREBP1A,1C,2 forming dimers
Equation: 2 sbp-1 -> SREBP1A,1C,2 dimer
Compartment: cytosol
Where:
  SREBP1A,1C,2 dimer = complex of 2 sbp-1
Evidence (PubMed): 11283257
Leads to: step 3

Reaction 3: SREBP1A,1C,2 binds Importin beta-1
Equation: imb-1 + SREBP1A,1C,2 dimer -> SREBP1A,1C,2:Importin beta-1
Compartment: cytosol
Catalyst: imb-1, nuclear import signal receptor activity
Where:
  SREBP1A,1C,2:Importin beta-1 = complex of imb-1, SREBP1A,1C,2 dimer
Evidence (PubMed): 31875875, 10397761
Leads to: step 4

Reaction 4: SREBP1A,1C,2 translocates to the nucleus
Equation: SREBP1A,1C,2:Importin beta-1 [cytosol] -> SREBP1A,1C,2:Importin beta-1 [nucleoplasm]
Evidence (PubMed): 15550381, 9634703, 14645851, 31875875, 10397761, 8156598, 8674110, 11283257
Leads to: step 5

Reaction 5: SREBP1A,1C,2:Importin beta-1 dissociates
Equation: RAN:GTP + SREBP1A,1C,2:Importin beta-1 -> SREBP1A,1C,2 dimer + Importin-beta:Ran GTP complex
Compartment: nucleoplasm
Catalyst: RAN:GTP, importin-alpha family protein binding
Where:
  RAN:GTP = complex of GTP, RAN (ran-1)
  Importin-beta:Ran GTP complex = complex of RAN:GTP, imb-1
Evidence (PubMed): 10397761

Genes (4): Y56A3A.2, imb-1, ran-1, sbp-1

Pathway: Regulation of cholesterol biosynthesis by SREBP (SREBF)
Reactome R-CEL-1655829; GO: regulation of cholesterol biosynthetic process (GO:0045540)

Parent pathway: Metabolism of steroids

Evidence (PubMed): 15457548, 18974038, 19933148